Organism: Nonomuraea maritima. Proteins placed by automatic annotation (unreviewed entries).

Member: beta-ketoacyl-[acyl-carrier-protein] synthase III (EC 2.3.1.180). Genes: fabH (SAMN05421874_13120, A0A1G9NKF2)
  malonyl-[ACP] + acetyl-CoA + H(+) = 3-oxobutanoyl-[ACP] + CO2 + CoA [RHEA:12080]
Member: beta-ketoacyl-[acyl-carrier-protein] synthase I (EC 2.3.1.41); beta-ketoacyl-[acyl-carrier-protein] synthase II (EC 2.3.1.179). Genes: SAMN05421874_13122 (A0A1G9NJK1)
  a fatty acyl-[ACP] + malonyl-[ACP] + H(+) = a 3-oxoacyl-[ACP] + holo-[ACP] + CO2 [RHEA:22836]
  (9Z)-hexadecenoyl-[ACP] + malonyl-[ACP] + H(+) = 3-oxo-(11Z)-octadecenoyl-[ACP] + holo-[ACP] + CO2 [RHEA:55040]
Other members. Genes: acpP (SAMN05421874_13121, A0A1G9NJF8)

Pathway: fatty acid biosynthesis (lipid metabolism) in Nonomuraea maritima.
